GDP-alpha-D-mannose biosynthesis in Ascobolus immersus RN42

Class: Nucleotide-sugar biosynthesis. Proteins placed by automatic annotation (unreviewed entries).

Sub-pathway: alpha-D-mannose 1-phosphate from D-fructose 6-phosphate
Step 1 of 2: mannose-6-phosphate isomerase (EC 5.3.1.8). Genes: BJ508DRAFT_413314 (A0A3N4IG29)
  D-mannose 6-phosphate = D-fructose 6-phosphate [RHEA:12356]
Step 2 of 2: phosphomannomutase (EC 5.4.2.8). Genes: BJ508DRAFT_410694 (A0A3N4IN76)
  alpha-D-mannose 1-phosphate = D-mannose 6-phosphate [RHEA:11140]

Sub-pathway: GDP-alpha-D-mannose from alpha-D-mannose 1-phosphate (GTP route)
Step 1 of 1: mannose-1-phosphate guanylyltransferase (EC 2.7.7.13). Genes: BJ508DRAFT_412442 (A0A3N4IFT9)
  alpha-D-mannose 1-phosphate + GTP + H(+) = GDP-alpha-D-mannose + diphosphate [RHEA:15229]
